Organism: Nocardia flavorosea. Proteins placed by automatic annotation (unreviewed entries).

Member: glucose-1-phosphate adenylyltransferase (EC 2.7.7.27). Genes: glgC (HGA15_04725, A0A846Y9E8)
  alpha-D-glucose 1-phosphate + ATP + H(+) = ADP-alpha-D-glucose + diphosphate [RHEA:12120]
Other members. Genes: glgB (HGA15_20970, A0A846YLT3)

Pathway: glycogen biosynthesis (glycan biosynthesis) in Nocardia flavorosea.
